LOC107792698 targets (part 1 of 8)
Nicotiana tabacum, PlantRegMap

Genes with the motif in their promoter (14695):
cox1, cox3, LOC107758909, LOC107758911, LOC107758914, LOC107758915, LOC107758920, LOC107758923, LOC107758927, LOC107758928, LOC107758934, LOC107758939, LOC107758941, LOC107758950, LOC107758956, LOC107758959, LOC107758962, LOC107758967, LOC107758973, LOC107758979, LOC107758996, LOC107759002, LOC107759016, LOC107759021, LOC107759023,
LOC107759030, LOC107759035, LOC107759036, LOC107759038, LOC107759045, LOC107759047, LOC107759053, LOC107759055, LOC107759071, LOC107759074, LOC107759088, LOC107759091, LOC107759093, LOC107759096, LOC107759104, LOC107759105, LOC107759108, LOC107759109, LOC107759125, LOC107759134, LOC107759140, LOC107759148, LOC107759149, LOC107759155, LOC107759158,
LOC107759160, LOC107759164, LOC107759174, LOC107759186, LOC107759189, LOC107759191, LOC107759201, LOC107759204, LOC107759210, LOC107759213, LOC107759220, LOC107759222, LOC107759223, LOC107759236, LOC107759246, LOC107759251, LOC107759270, LOC107759273, LOC107759277, LOC107759278, LOC107759279, LOC107759288, LOC107759305, LOC107759306, LOC107759308,
LOC107759310, LOC107759311, LOC107759313, LOC107759315, LOC107759322, LOC107759330, LOC107759332, LOC107759335, LOC107759341, LOC107759344, LOC107759346, LOC107759356, LOC107759358, LOC107759360, LOC107759362, LOC107759374, LOC107759384, LOC107759397, LOC107759402, LOC107759404, LOC107759405, LOC107759409, LOC107759413, LOC107759417, LOC107759429,
LOC107759444, LOC107759448, LOC107759451, LOC107759457, LOC107759458, LOC107759459, LOC107759473, LOC107759475, LOC107759483, LOC107759492, LOC107759493, LOC107759501, LOC107759503, LOC107759508, LOC107759509, LOC107759511, LOC107759517, LOC107759518, LOC107759519, LOC107759521, LOC107759524, LOC107759526, LOC107759535, LOC107759537, LOC107759541,
LOC107759553, LOC107759557, LOC107759558, LOC107759559, LOC107759560, LOC107759572, LOC107759574, LOC107759578, LOC107759580, LOC107759594, LOC107759599, LOC107759603, LOC107759615, LOC107759621, LOC107759624, LOC107759627, LOC107759628, LOC107759629, LOC107759636, LOC107759638, LOC107759642, LOC107759645, LOC107759658, LOC107759659, LOC107759660,
LOC107759662, LOC107759670, LOC107759671, LOC107759674, LOC107759676, LOC107759682, LOC107759686, LOC107759687, LOC107759692, LOC107759695, LOC107759696, LOC107759702, LOC107759704, LOC107759738, LOC107759747, LOC107759755, LOC107759761, LOC107759766, LOC107759771, LOC107759782, LOC107759785, LOC107759786, LOC107759787, LOC107759788, LOC107759802,
LOC107759804, LOC107759817, LOC107759839, LOC107759842, LOC107759853, LOC107759862, LOC107759864, LOC107759865, LOC107759893, LOC107759894, LOC107759896, LOC107759898, LOC107759900, LOC107759911, LOC107759916, LOC107759918, LOC107759919, LOC107759925, LOC107759927, LOC107759931, LOC107759932, LOC107759933, LOC107759940, LOC107759960, LOC107759964,
LOC107759966, LOC107759971, LOC107759976, LOC107759990, LOC107759993, LOC107760000, LOC107760005, LOC107760010, LOC107760018, LOC107760022, LOC107760025, LOC107760029, LOC107760031, LOC107760033, LOC107760035, LOC107760040, LOC107760047, LOC107760054, LOC107760058, LOC107760067, LOC107760068, LOC107760071, LOC107760091, LOC107760103, LOC107760105,
LOC107760110, LOC107760114, LOC107760125, LOC107760126, LOC107760132, LOC107760134, LOC107760135, LOC107760138, LOC107760139, LOC107760141, LOC107760158, LOC107760167, LOC107760169, LOC107760172, LOC107760174, LOC107760181, LOC107760182, LOC107760186, LOC107760204, LOC107760205, LOC107760208, LOC107760209, LOC107760215, LOC107760232, LOC107760233,
LOC107760236, LOC107760241, LOC107760245, LOC107760249, LOC107760251, LOC107760253, LOC107760260, LOC107760262, LOC107760263, LOC107760264, LOC107760276, LOC107760278, LOC107760280, LOC107760282, LOC107760286, LOC107760292, LOC107760297, LOC107760307, LOC107760309, LOC107760314, LOC107760315, LOC107760318, LOC107760319, LOC107760320, LOC107760324,
LOC107760335, LOC107760339, LOC107760345, LOC107760349, LOC107760351, LOC107760364, LOC107760370, LOC107760372, LOC107760378, LOC107760382, LOC107760383, LOC107760387, LOC107760388, LOC107760396, LOC107760401, LOC107760402, LOC107760405, LOC107760426, LOC107760428, LOC107760430, LOC107760436, LOC107760447, LOC107760449, LOC107760451, LOC107760453,
LOC107760456, LOC107760457, LOC107760484, LOC107760485, LOC107760489, LOC107760491, LOC107760497, LOC107760505, LOC107760508, LOC107760512, LOC107760522, LOC107760532, LOC107760533, LOC107760536, LOC107760543, LOC107760551, LOC107760559, LOC107760566, LOC107760568, LOC107760573, LOC107760576, LOC107760585, LOC107760593, LOC107760597, LOC107760601,
LOC107760604, LOC107760605, LOC107760614, LOC107760617, LOC107760625, LOC107760633, LOC107760637, LOC107760649, LOC107760650, LOC107760653, LOC107760657, LOC107760666, LOC107760667, LOC107760671, LOC107760673, LOC107760674, LOC107760676, LOC107760677, LOC107760681, LOC107760702, LOC107760703, LOC107760712, LOC107760714, LOC107760715, LOC107760717,
LOC107760721, LOC107760723, LOC107760728, LOC107760735, LOC107760738, LOC107760745, LOC107760748, LOC107760750, LOC107760764, LOC107760768, LOC107760772, LOC107760786, LOC107760787, LOC107760788, LOC107760789, LOC107760795, LOC107760799, LOC107760802, LOC107760803, LOC107760809, LOC107760811, LOC107760827, LOC107760833, LOC107760842, LOC107760846,
LOC107760849, LOC107760863, LOC107760866, LOC107760872, LOC107760874, LOC107760892, LOC107760899, LOC107760906, LOC107760951, LOC107760960, LOC107760963, LOC107760965, LOC107760966, LOC107760967, LOC107760970, LOC107760972, LOC107760975, LOC107760981, LOC107760986, LOC107760992, LOC107761008, LOC107761012, LOC107761013, LOC107761018, LOC107761021,
LOC107761026, LOC107761028, LOC107761036, LOC107761045, LOC107761046, LOC107761054, LOC107761056, LOC107761058, LOC107761059, LOC107761071, LOC107761077, LOC107761081, LOC107761086, LOC107761088, LOC107761091, LOC107761104, LOC107761108, LOC107761114, LOC107761116, LOC107761122, LOC107761127, LOC107761131, LOC107761132, LOC107761133, LOC107761134,
LOC107761137, LOC107761144, LOC107761145, LOC107761147, LOC107761150, LOC107761155, LOC107761156, LOC107761157, LOC107761167, LOC107761171, LOC107761173, LOC107761175, LOC107761179, LOC107761181, LOC107761182, LOC107761184, LOC107761196, LOC107761200, LOC107761207, LOC107761217, LOC107761227, LOC107761235, LOC107761237, LOC107761242, LOC107761247,
LOC107761253, LOC107761255, LOC107761258, LOC107761266, LOC107761274, LOC107761283, LOC107761286, LOC107761295, LOC107761303, LOC107761307, LOC107761308, LOC107761317, LOC107761318, LOC107761320, LOC107761330, LOC107761333, LOC107761346, LOC107761374, LOC107761375, LOC107761381, LOC107761389, LOC107761395, LOC107761397, LOC107761401, LOC107761402,
LOC107761404, LOC107761406, LOC107761407, LOC107761411, LOC107761414, LOC107761417, LOC107761418, LOC107761425, LOC107761441, LOC107761442, LOC107761455, LOC107761458, LOC107761459, LOC107761461, LOC107761463, LOC107761469, LOC107761473, LOC107761480, LOC107761494, LOC107761499, LOC107761506, LOC107761514, LOC107761515, LOC107761517, LOC107761522,
LOC107761526, LOC107761529, LOC107761531, LOC107761533, LOC107761538, LOC107761540, LOC107761546, LOC107761547, LOC107761558, LOC107761565, LOC107761569, LOC107761570, LOC107761573, LOC107761574, LOC107761575, LOC107761579, LOC107761589, LOC107761604, LOC107761613, LOC107761615, LOC107761617, LOC107761620, LOC107761623, LOC107761625, LOC107761626,
LOC107761628, LOC107761635, LOC107761646, LOC107761648, LOC107761656, LOC107761661, LOC107761665, LOC107761689, LOC107761690, LOC107761698, LOC107761702, LOC107761712, LOC107761714, LOC107761717, LOC107761722, LOC107761730, LOC107761732, LOC107761736, LOC107761743, LOC107761744, LOC107761767, LOC107761770, LOC107761773, LOC107761784, LOC107761787,
LOC107761792, LOC107761794, LOC107761796, LOC107761797, LOC107761799, LOC107761803, LOC107761813, LOC107761814, LOC107761825, LOC107761827, LOC107761838, LOC107761841, LOC107761845, LOC107761846, LOC107761847, LOC107761855, LOC107761856, LOC107761861, LOC107761869, LOC107761883, LOC107761892, LOC107761901, LOC107761912, LOC107761925, LOC107761928,
LOC107761932, LOC107761936, LOC107761941, LOC107761955, LOC107761956, LOC107761972, LOC107761981, LOC107761982, LOC107761990, LOC107761991, LOC107761994, LOC107761999, LOC107762000, LOC107762002, LOC107762008, LOC107762016, LOC107762032, LOC107762038, LOC107762039, LOC107762043, LOC107762052, LOC107762053, LOC107762055, LOC107762064, LOC107762076,
LOC107762079, LOC107762088, LOC107762095, LOC107762102, LOC107762122, LOC107762124, LOC107762129, LOC107762148, LOC107762149, LOC107762155, LOC107762169, LOC107762170, LOC107762186, LOC107762188, LOC107762190, LOC107762191, LOC107762198, LOC107762202, LOC107762203, LOC107762206, LOC107762207, LOC107762211, LOC107762214, LOC107762215, LOC107762217,
LOC107762220, LOC107762222, LOC107762223, LOC107762240, LOC107762242, LOC107762256, LOC107762260, LOC107762263, LOC107762264, LOC107762274, LOC107762280, LOC107762288, LOC107762301, LOC107762304, LOC107762311, LOC107762315, LOC107762318, LOC107762320, LOC107762327, LOC107762331, LOC107762336, LOC107762360, LOC107762363, LOC107762365, LOC107762383,
LOC107762394, LOC107762402, LOC107762409, LOC107762416, LOC107762417, LOC107762420, LOC107762422, LOC107762437, LOC107762439, LOC107762452, LOC107762459, LOC107762466, LOC107762471, LOC107762477, LOC107762488, LOC107762491, LOC107762499, LOC107762504, LOC107762507, LOC107762510, LOC107762514, LOC107762527, LOC107762529, LOC107762531, LOC107762534,
LOC107762537, LOC107762540, LOC107762548, LOC107762549, LOC107762564, LOC107762570, LOC107762572, LOC107762575, LOC107762578, LOC107762579, LOC107762580, LOC107762606, LOC107762615, LOC107762616, LOC107762619, LOC107762625, LOC107762626, LOC107762633, LOC107762636, LOC107762638, LOC107762639, LOC107762641, LOC107762649, LOC107762656, LOC107762657,
LOC107762672, LOC107762681, LOC107762683, LOC107762693, LOC107762701, LOC107762702, LOC107762714, LOC107762716, LOC107762722, LOC107762723, LOC107762729, LOC107762732, LOC107762735, LOC107762736, LOC107762739, LOC107762751, LOC107762763, LOC107762768, LOC107762769, LOC107762770, LOC107762773, LOC107762779, LOC107762781, LOC107762782, LOC107762786,
LOC107762788, LOC107762794, LOC107762803, LOC107762808, LOC107762816, LOC107762820, LOC107762824, LOC107762843, LOC107762849, LOC107762851, LOC107762860, LOC107762866, LOC107762875, LOC107762876, LOC107762881, LOC107762883, LOC107762885, LOC107762886, LOC107762896, LOC107762907, LOC107762922, LOC107762928, LOC107762933, LOC107762949, LOC107762951,
LOC107762964, LOC107762967, LOC107762968, LOC107762969, LOC107762975, LOC107762976, LOC107762977, LOC107762984, LOC107762986, LOC107762998, LOC107763003, LOC107763006, LOC107763009, LOC107763014, LOC107763018, LOC107763020, LOC107763022, LOC107763026, LOC107763028, LOC107763033, LOC107763038, LOC107763040, LOC107763057, LOC107763063, LOC107763075,
LOC107763099, LOC107763106, LOC107763113, LOC107763128, LOC107763138, LOC107763140, LOC107763152, LOC107763154, LOC107763161, LOC107763164, LOC107763167, LOC107763168, LOC107763169, LOC107763183, LOC107763187, LOC107763188, LOC107763195, LOC107763202, LOC107763213, LOC107763214, LOC107763225, LOC107763229, LOC107763232, LOC107763233, LOC107763234,
LOC107763238, LOC107763239, LOC107763241, LOC107763254, LOC107763281, LOC107763286, LOC107763287, LOC107763291, LOC107763294, LOC107763299, LOC107763300, LOC107763302, LOC107763303, LOC107763313, LOC107763324, LOC107763331, LOC107763339, LOC107763348, LOC107763349, LOC107763358, LOC107763360, LOC107763367, LOC107763369, LOC107763378, LOC107763381,
LOC107763383, LOC107763385, LOC107763389, LOC107763393, LOC107763396, LOC107763405, LOC107763410, LOC107763411, LOC107763417, LOC107763419, LOC107763424, LOC107763425, LOC107763430, LOC107763438, LOC107763439, LOC107763452, LOC107763454, LOC107763460, LOC107763465, LOC107763469, LOC107763474, LOC107763477, LOC107763479, LOC107763489, LOC107763494,
LOC107763500, LOC107763518, LOC107763521, LOC107763528, LOC107763529, LOC107763533, LOC107763534, LOC107763535, LOC107763541, LOC107763544, LOC107763553, LOC107763566, LOC107763568, LOC107763590, LOC107763594, LOC107763605, LOC107763606, LOC107763608, LOC107763624, LOC107763627, LOC107763657, LOC107763662, LOC107763663, LOC107763668, LOC107763669,
LOC107763675, LOC107763683, LOC107763687, LOC107763688, LOC107763690, LOC107763691, LOC107763692, LOC107763693, LOC107763703, LOC107763706, LOC107763720, LOC107763724, LOC107763725, LOC107763732, LOC107763733, LOC107763734, LOC107763745, LOC107763748, LOC107763749, LOC107763750, LOC107763752, LOC107763753, LOC107763756, LOC107763759, LOC107763761,
LOC107763764, LOC107763769, LOC107763770, LOC107763771, LOC107763772, LOC107763773, LOC107763777, LOC107763781, LOC107763786, LOC107763790, LOC107763791, LOC107763794, LOC107763798, LOC107763800, LOC107763801, LOC107763812, LOC107763814, LOC107763815, LOC107763816, LOC107763819, LOC107763821, LOC107763834, LOC107763837, LOC107763840, LOC107763842,
LOC107763847, LOC107763851, LOC107763854, LOC107763863, LOC107763865, LOC107763866, LOC107763875, LOC107763876, LOC107763877, LOC107763887, LOC107763889, LOC107763892, LOC107763902, LOC107763911, LOC107763915, LOC107763927, LOC107763931, LOC107763938, LOC107763939, LOC107763959, LOC107763962, LOC107763967, LOC107763969, LOC107763970, LOC107763972,
LOC107763973, LOC107763981, LOC107763982, LOC107763983, LOC107763985, LOC107763986, LOC107763988, LOC107763994, LOC107763995, LOC107764000, LOC107764012, LOC107764017, LOC107764026, LOC107764037, LOC107764040, LOC107764041, LOC107764048, LOC107764054, LOC107764060, LOC107764069, LOC107764070, LOC107764071, LOC107764074, LOC107764076, LOC107764079,
LOC107764084, LOC107764091, LOC107764105, LOC107764113, LOC107764117, LOC107764124, LOC107764127, LOC107764131, LOC107764132, LOC107764136, LOC107764150, LOC107764166, LOC107764167, LOC107764169, LOC107764171, LOC107764174, LOC107764179, LOC107764181, LOC107764184, LOC107764185, LOC107764189, LOC107764192, LOC107764195, LOC107764201, LOC107764207,
LOC107764208, LOC107764225, LOC107764231, LOC107764237, LOC107764238, LOC107764241, LOC107764244, LOC107764247, LOC107764252, LOC107764253, LOC107764263, LOC107764297, LOC107764299, LOC107764311, LOC107764317, LOC107764320, LOC107764322, LOC107764332, LOC107764334, LOC107764345, LOC107764346, LOC107764351, LOC107764352, LOC107764355, LOC107764360,
LOC107764379, LOC107764380, LOC107764384, LOC107764385, LOC107764395, LOC107764399, LOC107764407, LOC107764424, LOC107764427, LOC107764434, LOC107764438, LOC107764439, LOC107764446, LOC107764454, LOC107764473, LOC107764483, LOC107764484, LOC107764496, LOC107764497, LOC107764501, LOC107764506, LOC107764507, LOC107764511, LOC107764512, LOC107764516,
LOC107764518, LOC107764523, LOC107764526, LOC107764528, LOC107764531, LOC107764541, LOC107764549, LOC107764550, LOC107764554, LOC107764557, LOC107764578, LOC107764582, LOC107764583, LOC107764594, LOC107764595, LOC107764597, LOC107764599, LOC107764606, LOC107764609, LOC107764612, LOC107764615, LOC107764623, LOC107764626, LOC107764642, LOC107764643,
LOC107764648, LOC107764655, LOC107764658, LOC107764665, LOC107764668, LOC107764673, LOC107764675, LOC107764678, LOC107764684, LOC107764685, LOC107764693, LOC107764699, LOC107764700, LOC107764709, LOC107764716, LOC107764725, LOC107764727, LOC107764753, LOC107764754, LOC107764757, LOC107764760, LOC107764770, LOC107764782, LOC107764788, LOC107764791,
LOC107764796, LOC107764803, LOC107764812, LOC107764818, LOC107764820, LOC107764822, LOC107764831, LOC107764837, LOC107764844, LOC107764845, LOC107764847, LOC107764849, LOC107764854, LOC107764857, LOC107764863, LOC107764870, LOC107764872, LOC107764877, LOC107764889, LOC107764890, LOC107764892, LOC107764905, LOC107764909, LOC107764919, LOC107764934,
LOC107764936, LOC107764939, LOC107764943, LOC107764946, LOC107764947, LOC107764955, LOC107764963, LOC107764979, LOC107764982, LOC107764986, LOC107764987, LOC107764992, LOC107764996, LOC107765007, LOC107765016, LOC107765019, LOC107765024, LOC107765028, LOC107765031, LOC107765035, LOC107765036, LOC107765044, LOC107765045, LOC107765046, LOC107765049,
LOC107765052, LOC107765056, LOC107765057, LOC107765063, LOC107765079, LOC107765084, LOC107765085, LOC107765089, LOC107765097, LOC107765108, LOC107765111, LOC107765114, LOC107765116, LOC107765123, LOC107765147, LOC107765158, LOC107765164, LOC107765167, LOC107765168, LOC107765176, LOC107765178, LOC107765185, LOC107765193, LOC107765196, LOC107765200,
LOC107765201, LOC107765207, LOC107765213, LOC107765219, LOC107765220, LOC107765221, LOC107765223, LOC107765239, LOC107765241, LOC107765248, LOC107765251, LOC107765258, LOC107765260, LOC107765264, LOC107765271, LOC107765272, LOC107765276, LOC107765283, LOC107765284, LOC107765287, LOC107765297, LOC107765300, LOC107765305, LOC107765317, LOC107765324,
LOC107765326, LOC107765333, LOC107765334, LOC107765335, LOC107765336, LOC107765347, LOC107765354, LOC107765360, LOC107765364, LOC107765372, LOC107765377, LOC107765379, LOC107765381, LOC107765389, LOC107765392, LOC107765393, LOC107765402, LOC107765404, LOC107765408, LOC107765411, LOC107765422, LOC107765423, LOC107765431, LOC107765438, LOC107765439,
LOC107765445, LOC107765447, LOC107765454, LOC107765461, LOC107765468, LOC107765469, LOC107765471, LOC107765476, LOC107765477, LOC107765484, LOC107765488, LOC107765490, LOC107765495, LOC107765496, LOC107765500, LOC107765520, LOC107765522, LOC107765525, LOC107765533, LOC107765539, LOC107765547, LOC107765551, LOC107765559, LOC107765563, LOC107765565,
LOC107765566, LOC107765569, LOC107765570, LOC107765572, LOC107765577, LOC107765578, LOC107765582, LOC107765588, LOC107765592, LOC107765602, LOC107765607, LOC107765618, LOC107765624, LOC107765627, LOC107765639, LOC107765646, LOC107765647, LOC107765648, LOC107765660, LOC107765663, LOC107765664, LOC107765680, LOC107765685, LOC107765686, LOC107765691,
LOC107765698, LOC107765699, LOC107765702, LOC107765704, LOC107765707, LOC107765712, LOC107765713, LOC107765717, LOC107765720, LOC107765723, LOC107765724, LOC107765728, LOC107765731, LOC107765739, LOC107765741, LOC107765747, LOC107765750, LOC107765756, LOC107765759, LOC107765762, LOC107765764, LOC107765765, LOC107765769, LOC107765773, LOC107765776,
LOC107765779, LOC107765782, LOC107765785, LOC107765789, LOC107765793, LOC107765796, LOC107765799, LOC107765812, LOC107765814, LOC107765816, LOC107765823, LOC107765825, LOC107765830, LOC107765836, LOC107765842, LOC107765843, LOC107765844, LOC107765850, LOC107765871, LOC107765879, LOC107765883, LOC107765887, LOC107765888, LOC107765890, LOC107765902,
LOC107765903, LOC107765907, LOC107765909, LOC107765911, LOC107765913, LOC107765921, LOC107765924, LOC107765927, LOC107765930, LOC107765953, LOC107765954, LOC107765956, LOC107765957, LOC107765966, LOC107765967, LOC107765970, LOC107765971, LOC107765979, LOC107765981, LOC107765984, LOC107765986, LOC107765993, LOC107765994, LOC107766013, LOC107766020,
LOC107766033, LOC107766034, LOC107766039, LOC107766049, LOC107766059, LOC107766061, LOC107766063, LOC107766068, LOC107766079, LOC107766082, LOC107766083, LOC107766085, LOC107766090, LOC107766095, LOC107766101, LOC107766107, LOC107766108, LOC107766117, LOC107766125, LOC107766135, LOC107766139, LOC107766144, LOC107766148, LOC107766150, LOC107766152,
LOC107766155, LOC107766159, LOC107766168, LOC107766176, LOC107766177, LOC107766190, LOC107766201, LOC107766216, LOC107766225, LOC107766230, LOC107766233, LOC107766235, LOC107766238, LOC107766240, LOC107766244, LOC107766256, LOC107766260, LOC107766274, LOC107766276, LOC107766285, LOC107766289, LOC107766290, LOC107766295, LOC107766297, LOC107766304,
LOC107766310, LOC107766315, LOC107766321, LOC107766322, LOC107766323, LOC107766331, LOC107766332, LOC107766333, LOC107766339, LOC107766349, LOC107766350, LOC107766357, LOC107766366, LOC107766371, LOC107766372, LOC107766385, LOC107766395, LOC107766396, LOC107766397, LOC107766399, LOC107766401, LOC107766414, LOC107766416, LOC107766421, LOC107766427,
LOC107766429, LOC107766439, LOC107766441, LOC107766443, LOC107766445, LOC107766448, LOC107766452, LOC107766460, LOC107766461, LOC107766463, LOC107766471, LOC107766472, LOC107766481, LOC107766486, LOC107766488, LOC107766489, LOC107766493, LOC107766496, LOC107766503, LOC107766508, LOC107766513, LOC107766518, LOC107766519, LOC107766534, LOC107766536,
LOC107766545, LOC107766547, LOC107766555, LOC107766559, LOC107766561, LOC107766567, LOC107766569, LOC107766572, LOC107766578, LOC107766580, LOC107766585, LOC107766591, LOC107766592, LOC107766595, LOC107766596, LOC107766599, LOC107766602, LOC107766604, LOC107766615, LOC107766627, LOC107766631, LOC107766632, LOC107766645, LOC107766648, LOC107766663,
LOC107766665, LOC107766666, LOC107766675, LOC107766695, LOC107766697, LOC107766698, LOC107766699, LOC107766701, LOC107766702, LOC107766709, LOC107766713, LOC107766719, LOC107766722, LOC107766724, LOC107766726, LOC107766727, LOC107766728, LOC107766729, LOC107766738, LOC107766743, LOC107766744, LOC107766760, LOC107766762, LOC107766768, LOC107766781,
LOC107766784, LOC107766787, LOC107766789, LOC107766793, LOC107766794, LOC107766797, LOC107766804, LOC107766806, LOC107766807, LOC107766808, LOC107766817, LOC107766824, LOC107766828, LOC107766830, LOC107766840, LOC107766843, LOC107766845, LOC107766847, LOC107766860, LOC107766861, LOC107766868, LOC107766871, LOC107766872, LOC107766889, LOC107766890,
LOC107766893, LOC107766896, LOC107766897, LOC107766900, LOC107766905, LOC107766909, LOC107766911, LOC107766913, LOC107766914, LOC107766919, LOC107766921, LOC107766922, LOC107766924, LOC107766932, LOC107766933, LOC107766936, LOC107766940, LOC107766941, LOC107766951, LOC107766954, LOC107766956, LOC107766959, LOC107766970, LOC107766973, LOC107766978,
LOC107766982, LOC107766986, LOC107766991, LOC107766996, LOC107766997, LOC107767000, LOC107767030, LOC107767043, LOC107767044, LOC107767046, LOC107767055, LOC107767058, LOC107767073, LOC107767082, LOC107767098, LOC107767100, LOC107767101, LOC107767103, LOC107767108, LOC107767109, LOC107767111, LOC107767112, LOC107767118, LOC107767125, LOC107767130,
LOC107767141, LOC107767142, LOC107767146, LOC107767149, LOC107767150, LOC107767154, LOC107767156, LOC107767159, LOC107767163, LOC107767166, LOC107767167, LOC107767185, LOC107767192, LOC107767204, LOC107767205, LOC107767206, LOC107767213, LOC107767218, LOC107767221, LOC107767229, LOC107767230, LOC107767234, LOC107767240, LOC107767245, LOC107767248,
LOC107767261, LOC107767272, LOC107767281, LOC107767288, LOC107767289, LOC107767293, LOC107767294, LOC107767300, LOC107767302, LOC107767305, LOC107767310, LOC107767314, LOC107767318, LOC107767319, LOC107767321, LOC107767322, LOC107767324, LOC107767334, LOC107767339, LOC107767340, LOC107767342, LOC107767345, LOC107767352, LOC107767362, LOC107767366,
LOC107767371, LOC107767376, LOC107767378, LOC107767383, LOC107767384, LOC107767387, LOC107767395, LOC107767400, LOC107767407, LOC107767410, LOC107767415, LOC107767423, LOC107767441, LOC107767444, LOC107767447, LOC107767457, LOC107767474, LOC107767481, LOC107767496, LOC107767501, LOC107767502, LOC107767504, LOC107767505, LOC107767506, LOC107767509,
LOC107767521, LOC107767525, LOC107767526, LOC107767538, LOC107767547, LOC107767552, LOC107767554, LOC107767579, LOC107767580, LOC107767581, LOC107767585, LOC107767591, LOC107767603, LOC107767605, LOC107767619, LOC107767622, LOC107767627, LOC107767631, LOC107767635, LOC107767647, LOC107767650, LOC107767651, LOC107767656, LOC107767662, LOC107767664,
LOC107767665, LOC107767681, LOC107767694, LOC107767695, LOC107767705, LOC107767719, LOC107767720, LOC107767723, LOC107767727, LOC107767732, LOC107767742, LOC107767746, LOC107767747, LOC107767757, LOC107767761, LOC107767771, LOC107767777, LOC107767778, LOC107767779, LOC107767782, LOC107767787, LOC107767788, LOC107767790, LOC107767792, LOC107767811,
LOC107767812, LOC107767813, LOC107767825, LOC107767827, LOC107767829, LOC107767830, LOC107767834, LOC107767846, LOC107767850, LOC107767853, LOC107767858, LOC107767860, LOC107767874, LOC107767877, LOC107767881, LOC107767886, LOC107767892, LOC107767894, LOC107767916, LOC107767917, LOC107767918, LOC107767926, LOC107767930, LOC107767931, LOC107767932,
LOC107767936, LOC107767945, LOC107767950, LOC107767955, LOC107767958, LOC107767960, LOC107767964, LOC107767968, LOC107767970, LOC107767971, LOC107767974, LOC107767977, LOC107767980, LOC107767986, LOC107767998, LOC107768004, LOC107768010, LOC107768012, LOC107768014, LOC107768015, LOC107768017, LOC107768018, LOC107768019, LOC107768020, LOC107768031,
LOC107768040, LOC107768045, LOC107768047, LOC107768053, LOC107768055, LOC107768058, LOC107768061, LOC107768063, LOC107768068, LOC107768073, LOC107768078, LOC107768079, LOC107768081, LOC107768082, LOC107768084, LOC107768087, LOC107768095, LOC107768104, LOC107768105, LOC107768108, LOC107768117, LOC107768118, LOC107768119, LOC107768125, LOC107768126,
LOC107768136, LOC107768137, LOC107768138, LOC107768141, LOC107768145, LOC107768149, LOC107768150, LOC107768160, LOC107768163, LOC107768167, LOC107768174, LOC107768184, LOC107768185, LOC107768187, LOC107768193, LOC107768195, LOC107768199, LOC107768203, LOC107768209, LOC107768210, LOC107768213, LOC107768217, LOC107768218, LOC107768222, LOC107768227,
LOC107768229, LOC107768233, LOC107768234, LOC107768236, LOC107768238, LOC107768239, LOC107768262, LOC107768265, LOC107768267, LOC107768276, LOC107768279, LOC107768283, LOC107768286, LOC107768291, LOC107768292, LOC107768298, LOC107768301, LOC107768314, LOC107768316, LOC107768320, LOC107768322, LOC107768323, LOC107768328, LOC107768344, LOC107768347,
LOC107768356, LOC107768358, LOC107768360, LOC107768362, LOC107768367, LOC107768369, LOC107768378, LOC107768395, LOC107768400, LOC107768401, LOC107768404, LOC107768407, LOC107768408, LOC107768415, LOC107768417, LOC107768418, LOC107768420, LOC107768422, LOC107768423, LOC107768432, LOC107768445, LOC107768446, LOC107768451, LOC107768463, LOC107768471
